7-cyano-7-deazaguanine biosynthesis in Bradymonas sediminis

Class: Purine metabolism. Proteins placed by automatic annotation (unreviewed entries).

Member: 6-carboxytetrahydropterin synthase (EC 4.1.2.50). Genes: queD (DN745_03925, A0A2Z4FI10)
  7,8-dihydroneopterin 3'-triphosphate + H2O = 6-carboxy-5,6,7,8-tetrahydropterin + triphosphate + acetaldehyde + 2 H(+) [RHEA:27966]
Member: 7-carboxy-7-deazaguanine synthase (EC 4.3.99.3). Genes: queE (DN745_16045, A0A2Z4FP66)
  6-carboxy-5,6,7,8-tetrahydropterin + H(+) = 7-carboxy-7-carbaguanine + NH4(+) [RHEA:27974]
